Glycosphingolipid biosynthesis - lacto and neolacto series - Anthonomus grandis grandis (boll weevil)
KEGG pathway agrg00601
Organism: Anthonomus grandis grandis (boll weevil) (Eukaryotes > Animals > Insects > Coleoptera)
The steps and any description are KEGG's general ones. This genome's genes are matched to them by orthology.
Only part of this genome's gene assignments is listed here.
Class: Metabolism > Glycan biosynthesis and metabolism

Reactions:
* Lc3Cer => Lc4Cer. UDP-D-galactose + Lc3Cer <=> UDP + Lc4Cer (R06006, EC 2.4.1.86). Catalysed by beta-1,3-galactosyltransferase 5: 126750503.
* Lc4Cer => IV2Fuc-Lc4Cer. GDP-L-fucose + Lc4Cer <=> GDP + IV2Fuc-Lc4Cer (R06156, EC 2.4.1.69). Catalysed by galactoside 2-L-fucosyltransferase 1/2: 126734434, 126734435, 126734494.
* (Gal)3 (Glc)1 (GlcNAc)1 (Cer)1 => Type IB glycolipid. GDP-L-fucose + G00038 <=> GDP + Type IB glycolipid (R06170, EC 2.4.1.69). Catalysed by galactoside 2-L-fucosyltransferase 1/2: 126734434, 126734435, 126734494.
* nLc6Cer => VI2Fuc-nLc6. GDP-L-fucose + nLc6Cer <=> GDP + VI2Fuc-nLc6 (R06035, EC 2.4.1.69). Catalysed by galactoside 2-L-fucosyltransferase 1/2: 126734434, 126734435, 126734494.
* IV3Gala-nLc4-Cer => Type II B antigen. GDP-L-fucose + IV3Gala-nLc4-Cer <=> GDP + Type II B antigen (R06027, EC 2.4.1.-). Catalysed by galactoside 2-L-fucosyltransferase 1/2: 126734434, 126734435, 126734494.
* Paragloboside => IV2Fuc-nLc4Cer. GDP-L-fucose + Paragloboside <=> GDP + IV2Fuc-nLc4Cer (R06024, EC 2.4.1.69). Catalysed by galactoside 2-L-fucosyltransferase 1/2: 126734434, 126734435, 126734494.
* Paragloboside => IV4Gala-nLc4-Cer. UDP-D-galactose + Paragloboside <=> UDP + IV4Gala-nLc4-Cer (R11375, EC 2.4.1.228). Catalysed by lactosylceramide 4-alpha-galactosyltransferase: 126736923, 126737897.
* Gal-TypeIIA glycolipid => Type IIIH glycolipid. GDP-L-fucose + Gal-TypeIIA glycolipid <=> GDP + Type IIIH glycolipid (R06031, EC 2.4.1.69). Catalysed by galactoside 2-L-fucosyltransferase 1/2: 126734434, 126734435, 126734494.
* (Gal)4 (GalNAc)1 (Glc)1 (GlcNAc)2 (LFuc)1 (Cer)1 => (Gal)4 (GalNAc)1 (Glc)1 (GlcNAc)2 (LFuc)2 (Cer)1. GDP-L-fucose + G00073 <=> GDP + G00074 (R06041, EC 2.4.1.69). Catalysed by galactoside 2-L-fucosyltransferase 1/2: 126734434, 126734435, 126734494.
* GDP-L-fucose + iso-nLc8Cer <=> GDP + Monofucosyllactoisooctaosylceramide (R06085, EC 2.4.1.69). Catalysed by galactoside 2-L-fucosyltransferase 1/2: 126734434, 126734435, 126734494.
* GDP-L-fucose + Monofucosyllactoisooctaosylceramide <=> GDP + G00079 (R06086, EC 2.4.1.69). Catalysed by galactoside 2-L-fucosyltransferase 1/2: 126734434, 126734435, 126734494.
* GDP-L-fucose + iso-nLc8Cer <=> GDP + Monofucosyllactoisooctaosylceramide (R06089, EC 2.4.1.69). Catalysed by galactoside 2-L-fucosyltransferase 1/2: 126734434, 126734435, 126734494.
* GDP-L-fucose + Monofucosyllactoisooctaosylceramide <=> GDP + G00079 (R06090, EC 2.4.1.69). Catalysed by galactoside 2-L-fucosyltransferase 1/2: 126734434, 126734435, 126734494.
